Organism: Oryza glaberrima
Source: PlantRegMap (part 8 of 11)

Genes with the motif in their promoter, continued:
ORGLA12G0094100, ORGLA05G0018600, ORGLA05G0159100, ORGLA06G0171800, ORGLA09G0097200, ORGLA04G0077600, ORGLA03G0275400, ORGLA03G0127400, ORGLA10G0132300, ORGLA08G0012400, ORGLA03G0274100, ORGLA11G0190200, ORGLA05G0073000, ORGLA10G0016700, ORGLA03G0209900, ORGLA09G0102300, ORGLA02G0082700, ORGLA03G0117200, EPlOGLG00000020544, EPlOGLG00000027714, ORGLA08G0116300, EPlOGLG00000017158, EPlOGLG00000001171, ORGLA12G0182000, ORGLA03G0114500,
EPlOGLG00000015989, ORGLA03G0345200, ORGLA01G0050000, ORGLA01G0022300, ORGLA12G0088400, ORGLA10G0127600, EPlOGLG00000031484, EPlOGLG00000000392, ORGLA07G0150600, ORGLA01G0154800, ORGLA07G0216100, ORGLA01G0358900, ORGLA06G0242800, ORGLA11G0078500, ORGLA05G0195300, ORGLA12G0038400, ORGLA08G0012200, ORGLA03G0220700, ORGLA05G0166900, ORGLA03G0057300, ORGLA07G0041200, ORGLA06G0177200, EPlOGLG00000036835, EPlOGLG00000033381, EPlOGLG00000031916,
ORGLA05G0027400, ORGLA11G0090000, ORGLA08G0141600, EPlOGLG00000024019, ORGLA07G0160000, EPlOGLG00000040952, ORGLA07G0103400, EPlOGLG00000001669, ORGLA02G0252900, ORGLA06G0104700, EPlOGLG00000012422, ORGLA03G0138600, ORGLA06G0074000, EPlOGLG00000040995, EPlOGLG00000015258, ORGLA04G0116000, ORGLA02G0069900, ORGLA11G0152900, ORGLA03G0277800, ORGLA05G0186900, ORGLA11G0212100, ORGLA11G0063100, ORGLA02G0053000, ORGLA04G0260300, ORGLA01G0075300,
ORGLA03G0409500, ORGLA03G0111600, ORGLA06G0030500, ORGLA12G0071700, ORGLA11G0198800, ORGLA10G0082900, ORGLA03G0186100, ORGLA02G0328700, EPlOGLG00000028634, ORGLA04G0065500, EPlOGLG00000038747, EPlOGLG00000040052, EPlOGLG00000003167, ORGLA07G0167400, ORGLA01G0274600, ORGLA08G0141500, ORGLA10G0119200, ORGLA12G0000200, ORGLA09G0098600, EPlOGLG00000019699, EPlOGLG00000037390, EPlOGLG00000032923, ORGLA05G0166700, ORGLA02G0211000, ORGLA05G0045100,
EPlOGLG00000006492, ORGLA08G0120800, EPlOGLG00000029551, ORGLA08G0196700, EPlOGLG00000034275, ORGLA09G0156000, ORGLA06G0044200, ORGLA04G0011400, ORGLA10G0095400, EPlOGLG00000028607, ORGLA03G0050800, ORGLA03G0255000, ORGLA10G0020600, EPlOGLG00000001860, ORGLA05G0094200, ORGLA01G0199500, ORGLA07G0086000, EPlOGLG00000032320, EPlOGLG00000004442, ORGLA07G0179600, ORGLA01G0000800, ORGLA04G0059700, ORGLA06G0199900, EPlOGLG00000015852, EPlOGLG00000008479,
EPlOGLG00000022538, ORGLA10G0122200, ORGLA06G0008000, ORGLA07G0050900, ORGLA08G0006800, ORGLA12G0154500, ORGLA02G0182500, EPlOGLG00000014806, G27-6, ORGLA04G0226200, ORGLA01G0387800, ORGLA09G0033100, ORGLA04G0221500, EPlOGLG00000019242, EPlOGLG00000033710, ORGLA03G0278400, ORGLA06G0058900, ORGLA08G0133200, ORGLA05G0108000, ORGLA05G0172700, ORGLA01G0289900, ORGLA05G0068000, ORGLA02G0256900, ORGLA06G0225200, EPlOGLG00000001244,
ORGLA01G0203100, ORGLA07G0168400, ORGLA02G0053700, ORGLA03G0324900, EPlOGLG00000023176, ORGLA04G0180300, ORGLA11G0139100, ORGLA12G0021000, ORGLA03G0064700, ORGLA07G0085300, ORGLA03G0206200, ORGLA04G0211500, EPlOGLG00000034371, EPlOGLG00000034327, ORGLA12G0047100, ORGLA07G0007800, ORGLA02G0070500, ORGLA03G0132400, ORGLA05G0035600, EPlOGLG00000029389, EPlOGLG00000035670, ORGLA03G0376200, EPlOGLG00000037316, ORGLA05G0210900, ORGLA01G0108500,
ORGLA07G0034600, ORGLA02G0173200, ORGLA03G0326700, ORGLA05G0083400, EPlOGLG00000025338, ORGLA01G0182600, ORGLA03G0200300, ORGLA06G0190100, ORGLA03G0095200, ORGLA03G0350500, ORGLA02G0032300, ORGLA06G0010600, ORGLA04G0129700, ORGLA04G0234100, ORGLA01G0126000, ORGLA03G0133100, ORGLA08G0157300, ORGLA08G0054600, ORGLA05G0216600, EPlOGLG00000032169, ORGLA12G0139700, ORGLA03G0132500, ORGLA03G0031000, ORGLA01G0042200, ORGLA07G0251100,
EPlOGLG00000023797, ORGLA01G0167100, ORGLA11G0158800, ORGLA01G0244300, EPlOGLG00000034072, ORGLA02G0230600, ORGLA04G0244300, EPlOGLG00000034432, ORGLA08G0154100, ORGLA09G0095400, ORGLA04G0017000, ORGLA06G0012000, EPlOGLG00000035924, ORGLA04G0117800, ORGLA11G0044700, EPlOGLG00000036323, ORGLA08G0039700, EPlOGLG00000018503, ORGLA01G0196700, ORGLA05G0159600, ORGLA10G0000900, ORGLA09G0165700, ORGLA05G0124800, ORGLA02G0299500, ORGLA08G0216200,
ORGLA04G0116800, ORGLA02G0085400, EPlOGLG00000004369, EPlOGLG00000015367, ORGLA01G0054300, ORGLA06G0009400, ORGLA01G0206300, ORGLA04G0159200, ORGLA05G0090600, ORGLA03G0373600, ORGLA12G0031500, ORGLA10G0034900, ORGLA03G0363800, ORGLA07G0182100, ORGLA02G0094900, ORGLA01G0094000, ORGLA09G0105900, ORGLA12G0113000, ORGLA01G0308900, ORGLA09G0152500, ORGLA09G0104700, ORGLA09G0095600, ORGLA08G0220000, ORGLA03G0350200, ORGLA07G0254300,
EPlOGLG00000040481, ORGLA08G0003900, ORGLA01G0346800, ORGLA01G0361400, ORGLA08G0130500, EPlOGLG00000011350, ORGLA04G0084600, ORGLA03G0099100, ORGLA01G0215000, ORGLA04G0099700, ORGLA02G0008300, ORGLA04G0252600, ORGLA01G0145700, ORGLA03G0143000, ORGLA04G0212100, ORGLA06G0201500, EPlOGLG00000027017, ORGLA02G0118600, ORGLA06G0217100, ORGLA01G0154900, ORGLA01G0025900, ORGLA04G0048700, ORGLA05G0194700, EPlOGLG00000007031, EPlOGLG00000023802,
ORGLA06G0152300, ORGLA07G0085400, ORGLA03G0240900, ORGLA03G0185400, ORGLA02G0118300, EPlOGLG00000036319, ORGLA05G0060500, ORGLA05G0011400, ORGLA08G0106100, ORGLA04G0002000, ORGLA09G0172400, ORGLA07G0209800, EPlOGLG00000026819, EPlOGLG00000029550, ORGLA01G0165700, ORGLA02G0066500, ORGLA03G0329500, EPlOGLG00000032576, ORGLA09G0132500, EPlOGLG00000016644, ORGLA03G0253800, ORGLA01G0351300, ORGLA05G0124000, EPlOGLG00000020263, ORGLA02G0017900,
EPlOGLG00000033977, ORGLA08G0059200, EPlOGLG00000019239, ORGLA02G0037000, EPlOGLG00000018073, EPlOGLG00000035914, ORGLA12G0184900, ORGLA06G0090000, EPlOGLG00000014178, ORGLA06G0012400, ORGLA08G0073500, EPlOGLG00000027070, EPlOGLG00000010373, EPlOGLG00000032631, ORGLA12G0012400, ORGLA10G0055600, ORGLA01G0353000, ORGLA01G0076600, EPlOGLG00000035002, EPlOGLG00000004094, ORGLA02G0200100, EPlOGLG00000003780, ORGLA04G0230600, ORGLA05G0009700, ORGLA09G0062500,
ORGLA05G0026500, ORGLA04G0022800, ORGLA03G0043000, ORGLA01G0093500, ORGLA08G0178400, ORGLA08G0171400, ORGLA04G0105700, EPlOGLG00000031910, ORGLA03G0372000, EPlOGLG00000005324, EPlOGLG00000001847, ORGLA04G0118600, ORGLA06G0229400, ORGLA04G0149500, ORGLA06G0226000, ORGLA07G0063900, ORGLA05G0214600, ORGLA01G0315300, ORGLA05G0244300, ORGLA07G0147400, ORGLA01G0238400, ORGLA03G0356900, ORGLA04G0246700, EPlOGLG00000023975, ORGLA04G0196000,
ORGLA03G0379000, EPlOGLG00000041029, ORGLA07G0006900, EPlOGLG00000024288, EPlOGLG00000034083, ORGLA03G0266900, ORGLA05G0196700, ORGLA07G0146900, ORGLA12G0176100, ORGLA05G0212800, ORGLA02G0110800, ORGLA02G0348300, ORGLA06G0111900, EPlOGLG00000034361, ORGLA03G0214600, ORGLA03G0389100, ORGLA01G0353800, EPlOGLG00000029585, ORGLA05G0012300, ORGLA01G0070500, ORGLA01G0168800, ORGLA08G0126800, ORGLA03G0052700, ORGLA02G0015000, ORGLA06G0099300,
EPlOGLG00000023444, ORGLA03G0138800, ORGLA03G0250100, ORGLA04G0155100, EPlOGLG00000005373, ORGLA08G0020000, ORGLA04G0193600, ORGLA01G0168000, ORGLA11G0123800, ORGLA01G0261400, ORGLA12G0151000, EPlOGLG00000009957, ORGLA09G0154400, ORGLA04G0243000, ORGLA02G0084900, ORGLA07G0168000, ORGLA08G0157100, ORGLA03G0171100, ORGLA08G0123300, ORGLA02G0118000, ORGLA04G0116100, ORGLA05G0160000, ORGLA10G0063600, ORGLA06G0202600, ORGLA12G0074600,
EPlOGLG00000019955, EPlOGLG00000031686, ORGLA10G0133900, EPlOGLG00000002393, ORGLA09G0130100, ORGLA04G0212400, ORGLA02G0127600, EPlOGLG00000029979, EPlOGLG00000019980, ORGLA10G0132000, ORGLA02G0222900, ORGLA02G0213900, ORGLA03G0129000, ORGLA02G0328300, ORGLA05G0211200, ORGLA12G0136400, ORGLA04G0020200, ORGLA06G0046700, ORGLA07G0203800, ORGLA04G0060800, ORGLA04G0100300, ORGLA12G0127200, ORGLA11G0071800, ORGLA02G0303900, ORGLA06G0101600,
ORGLA03G0314900, ORGLA03G0259500, ORGLA04G0217700, ORGLA06G0055100, ORGLA12G0035500, ORGLA05G0247700, EPlOGLG00000032456, ORGLA02G0287300, ORGLA02G0230800, ORGLA06G0225300, ORGLA01G0152900, ORGLA03G0023000, ORGLA08G0211400, EPlOGLG00000032322, ORGLA05G0238000, ORGLA09G0035100, ORGLA06G0144500, ORGLA03G0392900, ORGLA09G0057200, EPlOGLG00000025189, EPlOGLG00000032625, EPlOGLG00000032494, EPlOGLG00000032814, ORGLA03G0261800, ORGLA04G0244500,
ORGLA02G0256400, ORGLA02G0306100, ORGLA01G0093600, EPlOGLG00000018607, ORGLA06G0288000, ORGLA01G0210300, ORGLA08G0227000, ORGLA08G0160600, ORGLA02G0167500, ORGLA01G0393300, ORGLA02G0077200, ORGLA12G0039800, ORGLA02G0167000, ORGLA02G0086600, ORGLA02G0204100, ORGLA01G0186200, ORGLA10G0033100, ORGLA03G0177400, ORGLA09G0083300, EPlOGLG00000040463, EPlOGLG00000027025, ORGLA06G0074200, ORGLA01G0018700, ORGLA06G0042400, ORGLA01G0313000,
ORGLA08G0066200, ORGLA12G0022300, EPlOGLG00000015667, EPlOGLG00000018976, ORGLA03G0036400, ORGLA09G0121100, ORGLA07G0201500, ORGLA02G0057500, ORGLA10G0125800, ORGLA06G0108400, EPlOGLG00000025133, ORGLA01G0246000, ORGLA04G0196900, EPlOGLG00000025627, EPlOGLG00000035841, ORGLA04G0174700, ORGLA02G0115400, ORGLA08G0031800, ORGLA03G0043600, EPlOGLG00000039880, ORGLA07G0187000, ORGLA12G0112100, ORGLA03G0111100, ORGLA06G0248600, ORGLA04G0222600,
ORGLA01G0104600, ORGLA09G0108300, ORGLA11G0036500, ORGLA07G0194000, ORGLA10G0081500, ORGLA06G0100800, ORGLA03G0075800, EPlOGLG00000040425, ORGLA02G0148700, EPlOGLG00000031528, ORGLA09G0131200, ORGLA02G0052400, ORGLA07G0199900, EPlOGLG00000032499, ORGLA10G0085800, ORGLA03G0323000, EPlOGLG00000002684, ORGLA05G0049700, ORGLA04G0023200, ORGLA12G0057100, ORGLA11G0167700, ORGLA08G0046700, ORGLA10G0101700, ORGLA01G0367900, EPlOGLG00000038157,
ORGLA01G0378300, ORGLA03G0170300, EPlOGLG00000035833, ORGLA02G0020200, ORGLA02G0351200, ORGLA07G0169800, ORGLA08G0012000, ORGLA01G0034100, EPlOGLG00000008883, ORGLA07G0193800, ORGLA08G0014700, ORGLA01G0374500, EPlOGLG00000003607, ORGLA05G0112600, ORGLA08G0021800, ORGLA11G0090800, EPlOGLG00000032634, EPlOGLG00000023736, ORGLA05G0203800, ORGLA08G0166400, ORGLA09G0105000, ORGLA06G0007300, ORGLA07G0231300, ORGLA08G0184200, ORGLA06G0109500,
ORGLA08G0142100, ORGLA12G0120100, ORGLA12G0149300, ORGLA03G0146200, EPlOGLG00000032264, ORGLA05G0023100, ORGLA03G0028600, ORGLA03G0349700, EPlOGLG00000016250, ORGLA07G0102000, ORGLA01G0060800, ORGLA04G0057600, ORGLA12G0162300, ORGLA07G0229500, ORGLA06G0274700, EPlOGLG00000035268, ORGLA05G0165500, EPlOGLG00000031839, EPlOGLG00000036915, ORGLA04G0160400, ORGLA01G0120200, ORGLA12G0041900, ORGLA09G0148000, ORGLA08G0077800, ORGLA09G0181600,
ORGLA03G0111500, ORGLA02G0292700, ORGLA03G0294000, ORGLA07G0176700, EPlOGLG00000023457, ORGLA03G0155100, EPlOGLG00000009151, ORGLA02G0142400, EPlOGLG00000030981, ORGLA08G0015500, EPlOGLG00000006827, EPlOGLG00000014165, ORGLA09G0162300, ORGLA04G0186000, ORGLA09G0137000, ORGLA01G0242300, ORGLA03G0142100, ORGLA02G0260700, ORGLA08G0156600, ORGLA09G0006400, ORGLA11G0022500, ORGLA09G0033900, ORGLA09G0136600, ORGLA06G0070200, ORGLA12G0008500,
ORGLA09G0015200, ORGLA12G0045800, EPlOGLG00000028409, EPlOGLG00000023476, ORGLA10G0075300, ORGLA09G0152700, ORGLA03G0096200, ORGLA12G0069300, ORGLA01G0146400, EPlOGLG00000010762, EPlOGLG00000024496, EPlOGLG00000035849, ORGLA06G0070900, ORGLA04G0044300, ORGLA05G0081400, ORGLA09G0058800, ORGLA08G0181100, EPlOGLG00000024253, EPlOGLG00000025535, EPlOGLG00000001673, ORGLA07G0251600, ORGLA07G0173000, EPlOGLG00000039958, ORGLA02G0357100, ORGLA12G0119100,
EPlOGLG00000001451, ORGLA07G0041600, ORGLA03G0365500, EPlOGLG00000002017, ORGLA01G0386200, ORGLA06G0132500, ORGLA06G0028100, ORGLA01G0002500, ORGLA07G0124300, ORGLA08G0031600, ORGLA02G0106600, ORGLA07G0250800, EPlOGLG00000014826, ORGLA07G0239000, EPlOGLG00000026374, EPlOGLG00000018569, EPlOGLG00000034519, EPlOGLG00000037179, ORGLA04G0263600, ORGLA11G0117900, EPlOGLG00000003057, ORGLA02G0281800, ORGLA04G0115800, ORGLA10G0144900, EPlOGLG00000033714,
ORGLA07G0170100, ORGLA01G0025400, EPlOGLG00000036753, ORGLA06G0215600, EPlOGLG00000001631, ORGLA09G0020500, ORGLA08G0085800, ORGLA01G0173400, EPlOGLG00000039624, ORGLA04G0103100, ORGLA09G0173800, ORGLA08G0191700, EPlOGLG00000041173, EPlOGLG00000001558, ORGLA01G0093100, ORGLA01G0199600, ORGLA04G0152900, EPlOGLG00000033789, EPlOGLG00000002530, ORGLA02G0270800, ORGLA04G0226900, ORGLA04G0048800, EPlOGLG00000001598, ORGLA01G0166900, EPlOGLG00000005651,
ORGLA07G0206400, ORGLA08G0129500, ORGLA06G0083700, ORGLA06G0166200, ORGLA05G0162700, ORGLA01G0140200, ORGLA01G0052700, ORGLA06G0102500, ORGLA11G0130000, ORGLA02G0053100, ORGLA06G0038300, ORGLA11G0007000, ORGLA12G0012600, EPlOGLG00000025867, ORGLA03G0228200, ORGLA04G0215100, ORGLA03G0290400, ORGLA01G0308100, ORGLA01G0059900, ORGLA05G0014200, EPlOGLG00000009123, ORGLA07G0169000, ORGLA02G0152700, ORGLA10G0069200, ORGLA09G0116500,
ORGLA11G0085200, EPlOGLG00000002075, ORGLA07G0215700, ORGLA12G0096500, EPlOGLG00000011254, ORGLA01G0256200, ORGLA02G0314400, ORGLA01G0060700, ORGLA10G0006700, ORGLA06G0289000, ORGLA06G0068800, ORGLA02G0094400, EPlOGLG00000017717, ORGLA09G0028800, ORGLA01G0311600, ORGLA05G0078300, ORGLA10G0095900, ORGLA08G0001000, ORGLA02G0027400, EPlOGLG00000038160, ORGLA01G0159000, ORGLA04G0203600, ORGLA01G0008400, ORGLA02G0355800, ORGLA02G0198700,
ORGLA09G0122800, ORGLA06G0065200, ORGLA07G0042900, ORGLA02G0255700, ORGLA01G0084700, ORGLA03G0236500, ORGLA05G0072000, ORGLA03G0276200, ORGLA01G0356600, ORGLA05G0154800, ORGLA03G0319500, ORGLA11G0010700, ORGLA03G0332600, EPlOGLG00000004454, ORGLA06G0139700, ORGLA05G0077500, ORGLA05G0041800, ORGLA06G0090500, ORGLA08G0129700, ORGLA06G0085300, ORGLA07G0000100, ORGLA06G0240800, EPlOGLG00000028111, ORGLA09G0107800, EPlOGLG00000038529,
ORGLA06G0166900, ORGLA03G0343200, ORGLA08G0006700, EPlOGLG00000003495, ORGLA08G0147400, ORGLA03G0344800, ORGLA01G0041800, ORGLA01G0109200, ORGLA04G0172500, EPlOGLG00000008982, ORGLA08G0046800, ORGLA09G0143000, ORGLA06G0038000, ORGLA05G0105100, ORGLA02G0089500, ORGLA09G0069400, EPlOGLG00000018644, ORGLA01G0332000, EPlOGLG00000028377, ORGLA02G0273500, ORGLA03G0081500, ORGLA03G0035500, ORGLA03G0271400, ORGLA11G0123900, ORGLA04G0104400,
ORGLA04G0247200, ORGLA12G0138200, ORGLA09G0035400, EPlOGLG00000019959, ORGLA03G0024700, ORGLA05G0229100, ORGLA01G0090800, EPlOGLG00000008421, ORGLA10G0114300, ORGLA06G0123700, ORGLA05G0136400, ORGLA02G0113500, ORGLA09G0147900, ORGLA03G0285900, ORGLA08G0124400, EPlOGLG00000040864, ORGLA06G0142900, ORGLA11G0117700, ORGLA02G0269400, EPlOGLG00000003174, ORGLA01G0029500, EPlOGLG00000015213, ORGLA07G0164700, ORGLA04G0140000, EPlOGLG00000034190,
ORGLA02G0004700, EPlOGLG00000025491, EPlOGLG00000003155, ORGLA07G0059600, ORGLA04G0179400, ORGLA03G0022900, ORGLA12G0084100, ORGLA02G0232500, ORGLA03G0319000, EPlOGLG00000023957, EPlOGLG00000033393, ORGLA12G0164700, ORGLA05G0014600, EPlOGLG00000035614, ORGLA07G0153400, ORGLA04G0138000, EPlOGLG00000000980, ORGLA07G0055000, ORGLA09G0020800, ORGLA04G0280800, EPlOGLG00000019743, ORGLA08G0062900, ORGLA07G0162200, ORGLA01G0104900, ORGLA05G0121300,
ORGLA07G0032400, ORGLA05G0173900, ORGLA01G0281100, ORGLA01G0378700, ORGLA05G0168900, ORGLA07G0263000, ORGLA03G0269800, EPlOGLG00000026785, ORGLA03G0263200, ORGLA05G0045500, EPlOGLG00000031481, ORGLA07G0017200, ORGLA09G0034000, ORGLA08G0001200, ORGLA03G0285100, EPlOGLG00000015163, ORGLA10G0071500, ORGLA05G0039000, ORGLA05G0043800, EPlOGLG00000004233, ORGLA12G0120600, ORGLA02G0359400, ORGLA07G0257000, EPlOGLG00000019544, ORGLA06G0276500,
EPlOGLG00000011673, ORGLA01G0133300, ORGLA08G0017400, ORGLA05G0060700, ORGLA02G0205800, EPlOGLG00000032461, EPlOGLG00000003403, ORGLA02G0042200, ORGLA04G0207300, ORGLA01G0060000, ORGLA04G0261600, ORGLA01G0064400, EPlOGLG00000003995, ORGLA12G0024500, ORGLA08G0004400, ORGLA09G0024800, ORGLA09G0119200, ORGLA07G0034900, ORGLA05G0021100, ORGLA04G0281700, ORGLA08G0179700, EPlOGLG00000018274, ORGLA04G0155400, EPlOGLG00000011701, ORGLA04G0240900,
ORGLA01G0013100, ORGLA06G0001500, ORGLA01G0064100, ORGLA02G0117400, ORGLA08G0041400, ORGLA02G0344100, ORGLA11G0107900, ORGLA05G0013200, EPlOGLG00000034058, ORGLA05G0030400, ORGLA01G0100600, ORGLA06G0264700, ORGLA03G0070900, EPlOGLG00000005893, ORGLA01G0324800, ORGLA10G0098300, ORGLA07G0122100, EPlOGLG00000012012, EPlOGLG00000018117, ORGLA08G0192600, ORGLA08G0175400, ORGLA07G0188500, ORGLA05G0132200, ORGLA02G0147200, ORGLA01G0058800,
ORGLA03G0101900, EPlOGLG00000014795, ORGLA03G0228800, ORGLA02G0110000, ORGLA07G0024800, ORGLA09G0069200, ORGLA02G0278200, EPlOGLG00000033928, ORGLA02G0164100, EPlOGLG00000002271, ORGLA01G0076700, ORGLA06G0075500, ORGLA02G0049500, ORGLA05G0164400, EPlOGLG00000034278, ORGLA03G0053300, ORGLA04G0138600, ORGLA01G0031900, ORGLA04G0167400, ORGLA03G0344500, EPlOGLG00000022402, ORGLA07G0231900, EPlOGLG00000020665, ORGLA01G0255700, ORGLA01G0269400,
ORGLA07G0207700, ORGLA07G0165200, ORGLA06G0203900, EPlOGLG00000009040, EPlOGLG00000013402, EPlOGLG00000003974, ORGLA03G0026400, ORGLA06G0117100, ORGLA01G0247000, EPlOGLG00000037363, ORGLA06G0073500, ORGLA07G0092500, ORGLA08G0120400, EPlOGLG00000017421, EPlOGLG00000032580, ORGLA07G0250500, ORGLA03G0217300, ORGLA04G0091400, ORGLA07G0090600, ORGLA08G0158300, ORGLA04G0121800, EPlOGLG00000024847, ORGLA12G0090800, ORGLA01G0126800, ORGLA11G0070100,
EPlOGLG00000040625, EPlOGLG00000006352, ORGLA06G0155900, ORGLA11G0088300, ORGLA03G0390200, ORGLA01G0028600, EPlOGLG00000025278, ORGLA03G0276900, ORGLA08G0013700, EPlOGLG00000040954, ORGLA03G0040700, ORGLA03G0210700, ORGLA09G0115500, ORGLA05G0065600, ORGLA07G0257400, ORGLA12G0135100, ORGLA02G0100600, ORGLA08G0064600, ORGLA03G0067900, ORGLA01G0061400, ORGLA05G0182600, EPlOGLG00000030456, EPlOGLG00000020232, ORGLA04G0190800, ORGLA03G0310600,
ORGLA02G0060000, ORGLA03G0141100, EPlOGLG00000018865, EPlOGLG00000032315, EPlOGLG00000007936, ORGLA05G0073500, EPlOGLG00000029556, ORGLA02G0272600, ORGLA03G0058700, ORGLA01G0253300, ORGLA10G0147800, ORGLA02G0218200, EPlOGLG00000035902, ORGLA02G0263200, ORGLA07G0215400, EPlOGLG00000013228, ORGLA01G0400900, ORGLA08G0003700, EPlOGLG00000032284, EPlOGLG00000003944, ORGLA07G0172200, ORGLA03G0092800, ORGLA03G0202000, ORGLA07G0074900, ORGLA07G0031500,
ORGLA05G0185700, ORGLA07G0099100, ORGLA09G0009400, EPlOGLG00000019951, ORGLA04G0077800, ORGLA05G0145300, ORGLA10G0111600, ORGLA11G0161400, ORGLA04G0169300, ORGLA12G0034800, EPlOGLG00000010045, EPlOGLG00000040706, ORGLA01G0409400, ORGLA11G0116300, ORGLA08G0143200, ORGLA11G0158400, ORGLA04G0154800, ORGLA06G0053700, ORGLA01G0363600, ORGLA10G0113700, ORGLA08G0093000, ORGLA08G0037900, ORGLA01G0208800, ORGLA01G0094300, ORGLA05G0020000,
ORGLA05G0248500, ORGLA01G0312200, EPlOGLG00000028929, ORGLA12G0042700, ORGLA05G0023200, ORGLA06G0038900, ORGLA06G0067800, ORGLA03G0042100, ORGLA12G0154600, ORGLA07G0186400, ORGLA05G0205500, ORGLA08G0103800, ORGLA08G0124900, EPlOGLG00000036123, ORGLA01G0237700, ORGLA02G0060100, ORGLA01G0364900, EPlOGLG00000031546, EPlOGLG00000016284, ORGLA06G0266000, ORGLA05G0212200, ORGLA08G0223800, ORGLA07G0041400, EPlOGLG00000039879, ORGLA07G0015800,
EPlOGLG00000019305, EPlOGLG00000030119, ORGLA07G0040400, EPlOGLG00000018669, ORGLA04G0131000, ORGLA12G0174800, ORGLA08G0116600, ORGLA01G0221400, ORGLA11G0054800, ORGLA05G0075100, ORGLA03G0023200, ORGLA06G0192200, ORGLA04G0166200, ORGLA01G0155100, ORGLA10G0048200, ORGLA11G0221400, ORGLA06G0193200, ORGLA09G0022500, ORGLA08G0144700, ORGLA07G0006000, ORGLA11G0151700, ORGLA12G0025700, ORGLA08G0024500, ORGLA08G0211900, ORGLA02G0290700,
ORGLA03G0296200, ORGLA01G0057100, EPlOGLG00000034297, EPlOGLG00000018737, ORGLA01G0066600, ORGLA02G0325500, ORGLA01G0300100, ORGLA08G0183000, ORGLA03G0097800, EPlOGLG00000032338, ORGLA09G0034100, ORGLA03G0207300, ORGLA01G0299000, ORGLA12G0034700, ORGLA08G0039500, ORGLA06G0184300, ORGLA05G0214700, ORGLA07G0235400, ORGLA04G0046000, ORGLA06G0064800, ORGLA05G0228000, EPlOGLG00000011970, ORGLA04G0206200, ORGLA07G0079900, ORGLA02G0057200,
ORGLA05G0193300, ORGLA04G0038900, ORGLA04G0211000, ORGLA12G0077900, ORGLA05G0108900, ORGLA10G0098800, ORGLA01G0346600, ORGLA06G0249600, ORGLA04G0107200, ORGLA07G0180400, EPlOGLG00000030195, EPlOGLG00000002526, ORGLA03G0322400, ORGLA10G0119400, ORGLA02G0287700, ORGLA02G0310100, ORGLA04G0126100, ORGLA02G0238700, ORGLA03G0234600, ORGLA04G0255600, ORGLA08G0003500, EPlOGLG00000023190, ORGLA05G0141800, ORGLA11G0068500, ORGLA08G0027100,
EPlOGLG00000017941, ORGLA06G0236100, ORGLA02G0212000, ORGLA03G0347600, ORGLA02G0293900, ORGLA02G0304900, ORGLA01G0073700, ORGLA03G0304300, ORGLA09G0181300, ORGLA07G0170900, EPlOGLG00000026533, ORGLA03G0121300, ORGLA03G0209500, EPlOGLG00000019967, ORGLA04G0099800, ORGLA05G0120900, EPlOGLG00000033967, ORGLA01G0385100, ORGLA01G0003800, EPlOGLG00000022655, ORGLA07G0259900, ORGLA08G0073600, ORGLA08G0048800, ORGLA01G0094400, ORGLA10G0027400,
ORGLA01G0091800, ORGLA02G0103500, EPlOGLG00000033633, EPlOGLG00000038198, EPlOGLG00000001832, ORGLA05G0166300, ORGLA01G0169500, ORGLA07G0205800, ORGLA03G0381200, ORGLA08G0073200, ORGLA06G0145900, ORGLA02G0179800, EPlOGLG00000033830, ORGLA10G0099700, ORGLA09G0137900, ORGLA12G0110900, ORGLA04G0180700, ORGLA04G0108800, ORGLA06G0061300, EPlOGLG00000002929, EPlOGLG00000033696, ORGLA03G0004000, ORGLA06G0046800, ORGLA02G0305200, ORGLA04G0110600,
ORGLA06G0080500, ORGLA03G0188200, ORGLA08G0145000, EPlOGLG00000029760, EPlOGLG00000018531, EPlOGLG00000036573, EPlOGLG00000002723, EPlOGLG00000021659, ORGLA12G0098900, ORGLA12G0148300, ORGLA03G0127700, EPlOGLG00000004620, ORGLA01G0321400, ORGLA12G0146500, EPlOGLG00000001944, ORGLA04G0254200, ORGLA01G0366500, ORGLA07G0238400, ORGLA01G0096100, ORGLA10G0161500, ORGLA02G0297400, ORGLA05G0052000, ORGLA06G0076500, ORGLA01G0396200, ORGLA01G0282400,
EPlOGLG00000029416, ORGLA08G0038000, ORGLA06G0177900, ORGLA09G0175700, EPlOGLG00000026948, ORGLA10G0138600, ORGLA08G0088300, ORGLA01G0240800, ORGLA08G0077700, ORGLA06G0274500, ORGLA04G0035500, ORGLA07G0218700, ORGLA10G0046200, ORGLA03G0197300, ORGLA11G0162600, ORGLA06G0034100, Ogl12g0041P16_9, ORGLA05G0092100, ORGLA01G0083100, ORGLA03G0306800, EPlOGLG00000037692, EPlOGLG00000020022, EPlOGLG00000011941, ORGLA02G0187600, ORGLA05G0158600,
ORGLA09G0009200, ORGLA07G0163300, ORGLA01G0144500, ORGLA05G0127800, ORGLA01G0350000, ORGLA01G0149100, EPlOGLG00000033614, ORGLA09G0075600, ORGLA02G0087400, ORGLA01G0024000, ORGLA05G0146300, ORGLA05G0179700, EPlOGLG00000024001, ORGLA05G0143500, ORGLA04G0130500, ORGLA07G0127600, ORGLA10G0009600, ORGLA02G0162800, ORGLA06G0195300, ORGLA09G0151900, ORGLA08G0061400, ORGLA03G0150100, ORGLA06G0015100, ORGLA01G0131200, ORGLA09G0097500,
ORGLA11G0032300, ORGLA08G0184800, ORGLA01G0042300, ORGLA03G0196700, EPlOGLG00000022400, EPlOGLG00000024947, ORGLA01G0245300, ORGLA02G0196100, EPlOGLG00000020888, ORGLA04G0240200, ORGLA01G0214800, EPlOGLG00000011414, ORGLA01G0231400, EPlOGLG00000033678, ORGLA06G0182900, ORGLA12G0124500, ORGLA02G0310600, ORGLA06G0092400, ORGLA12G0193900, ORGLA05G0061500, EPlOGLG00000025929, ORGLA11G0146100, ORGLA01G0005600, ORGLA04G0265100, ORGLA08G0039300,
ORGLA07G0219100, EPlOGLG00000025990, ORGLA06G0015800, ORGLA08G0052300, ORGLA03G0366400, ORGLA08G0030000, ORGLA09G0116400, ORGLA08G0216000, ORGLA12G0082500, ORGLA11G0124700, ORGLA09G0119800, ORGLA03G0117800, ORGLA12G0069500, ORGLA09G0065900, EPlOGLG00000034513, EPlOGLG00000034611, ORGLA07G0057600, ORGLA07G0088000, ORGLA12G0004200, ORGLA07G0166700, EPlOGLG00000002728, ORGLA06G0251700, ORGLA06G0107200, ORGLA06G0236200, ORGLA12G0155000,
ORGLA02G0045600, ORGLA02G0031200, EPlOGLG00000020149, ORGLA02G0307100, EPlOGLG00000005652, ORGLA06G0075700, ORGLA03G0214900, ORGLA05G0083900, MENG, ORGLA09G0116000, ORGLA01G0054400, ORGLA01G0153600, ORGLA08G0104700, ORGLA02G0322800, ORGLA07G0123000, ORGLA05G0161300, ORGLA03G0294800, ORGLA03G0055700, ORGLA05G0220000, ORGLA02G0069100, ORGLA05G0032300, ORGLA01G0102800, ORGLA08G0107000, EPlOGLG00000036431, ORGLA10G0066600,
ORGLA12G0075300, EPlOGLG00000040971, EPlOGLG00000015899, EPlOGLG00000032657, EPlOGLG00000001821, ORGLA08G0108600, ORGLA03G0172700, EPlOGLG00000034052, ORGLA05G0018900, ORGLA01G0379700, EPlOGLG00000040334, ORGLA11G0011000, ORGLA10G0133200, EPlOGLG00000023967, ORGLA01G0359300, ORGLA08G0181600, ORGLA02G0181600, ORGLA11G0139200, ORGLA08G0221200, ORGLA01G0388100, ORGLA04G0259200, ORGLA11G0215600, EPlOGLG00000024318, ORGLA03G0363200, ORGLA03G0351500,
ORGLA08G0112000, ORGLA05G0212100, ORGLA04G0209500, ORGLA08G0022400, ORGLA02G0224600, ORGLA03G0178700, ORGLA07G0064400, ORGLA03G0381100, ORGLA02G0058500, ORGLA05G0168600, ORGLA12G0032300, EPlOGLG00000036708, ORGLA01G0320100, ORGLA06G0060000, ORGLA10G0099800, ORGLA05G0213000, ORGLA02G0128400, EPlOGLG00000017583, ORGLA11G0157300, ORGLA11G0129200, ORGLA03G0161300, ORGLA01G0384400, ORGLA04G0106600, EPlOGLG00000037710, ORGLA07G0229700,
ORGLA12G0049700, ORGLA02G0035300, ORGLA04G0156000, ORGLA01G0381000, ORGLA12G0033300, ORGLA02G0326700, ORGLA11G0023200, EPlOGLG00000033513, EPlOGLG00000025939, ORGLA06G0152700, ORGLA03G0305100, EPlOGLG00000012933, EPlOGLG00000002499, ORGLA08G0109300, ORGLA01G0032600, ORGLA07G0053800, ORGLA07G0119700, EPlOGLG00000020011, ORGLA02G0322900, ORGLA02G0266500, ORGLA01G0357800, ORGLA06G0195200, ORGLA11G0173400, ORGLA05G0031900, ORGLA07G0210100,
ORGLA09G0131700, ORGLA04G0108400, EPlOGLG00000027134, EPlOGLG00000004436, ORGLA04G0091000, EPlOGLG00000029856, EPlOGLG00000027074, ORGLA01G0021100, ORGLA12G0077700, EPlOGLG00000002911, ORGLA07G0028900, ORGLA04G0022100, EPlOGLG00000021673, EPlOGLG00000039057, ORGLA08G0022200, ORGLA12G0201400, ORGLA03G0088900, ORGLA03G0007800, ORGLA06G0022400, EPlOGLG00000032652, ORGLA03G0197800, ORGLA01G0263900, ORGLA06G0189700, ORGLA12G0002900, ORGLA01G0326700,
ORGLA11G0117200, ORGLA08G0158600, ORGLA04G0230300, EPlOGLG00000032550, ORGLA03G0066000, EPlOGLG00000036011, ORGLA06G0172500, ORGLA03G0104500, ORGLA04G0270300, EPlOGLG00000024395, ORGLA05G0198200, EPlOGLG00000029425, ORGLA09G0163900, ORGLA07G0150700, ORGLA02G0247200, ORGLA04G0109600, ORGLA04G0249800, ORGLA10G0057400, ORGLA03G0379900, ORGLA10G0067600, ORGLA01G0368700, EPlOGLG00000032438, EPlOGLG00000017670, EPlOGLG00000011227, ORGLA07G0043800,
ORGLA05G0105300, ORGLA01G0393400, ORGLA06G0199500, ORGLA05G0132600, ORGLA11G0178500, ORGLA11G0072700, ORGLA12G0031700, EPlOGLG00000018862, ORGLA04G0216600, ORGLA09G0092000, ORGLA05G0035300, ORGLA01G0180100, ORGLA02G0247400, ORGLA09G0048500, EPlOGLG00000020638, ORGLA05G0057200, ORGLA02G0067400, ORGLA04G0245100, ORGLA11G0066500, ORGLA02G0359300, ORGLA10G0117000, ORGLA09G0011700, ORGLA06G0118000, ORGLA06G0223700, ORGLA01G0040400,
EPlOGLG00000022068, ORGLA11G0010300, EPlOGLG00000034495, ORGLA06G0187600, ORGLA03G0236700, ORGLA03G0342200, ORGLA02G0259500, ORGLA01G0015000, ORGLA03G0228900, ORGLA09G0145300, EPlOGLG00000000896, ORGLA03G0250500, ORGLA08G0114900, EPlOGLG00000020969, ORGLA09G0132300, ORGLA10G0017300, EPlOGLG00000009093, EPlOGLG00000012194, EPlOGLG00000033198, ORGLA05G0010100, EPlOGLG00000022839, ORGLA02G0174200, ORGLA11G0046400, ORGLA03G0308700, ORGLA03G0042000,
ORGLA07G0075000, ORGLA11G0037100, EPlOGLG00000039592, ORGLA07G0000200, ORGLA02G0104100, ORGLA02G0027300, ORGLA09G0040900, ORGLA12G0198300, ORGLA01G0122500, ORGLA11G0129600, ORGLA03G0362000, ORGLA03G0336600, ORGLA03G0163400, EPlOGLG00000019875, ORGLA02G0243100, EPlOGLG00000024607, ORGLA04G0104900, ORGLA09G0040800, ORGLA01G0334100, ORGLA03G0130800, ORGLA09G0023500, ORGLA12G0003200, ORGLA09G0032600, ORGLA05G0220200, ORGLA06G0006400

Regulon: ORGLA05G0109500 targets
